MapMan bin: Chromatin organisation > post-translational histone modification > histone deacetylation > HD1 histone deacetylase family > class-I histone deacetylase activities > HDA9-PWR deacetylation complex
Species: Solanum lycopersicum
Database: MapMan bin assignment (PLAZA 5.0)
Identifier: 12.3.2.1.1.1
Parent bin: Chromatin organisation > post-translational histone modification > histone deacetylation > HD1 histone deacetylase family > class-I histone deacetylase activities
Child terms with annotated genes: Chromatin organisation > post-translational histone modification > histone deacetylation > HD1 histone deacetylase family > class-I histone deacetylase activities > HDA9-PWR deacetylation complex > deacetylase component HDA9 (1); Chromatin organisation > post-translational histone modification > histone deacetylation > HD1 histone deacetylase family > class-I histone deacetylase activities > HDA9-PWR deacetylation complex > component PWR (1); Chromatin organisation > post-translational histone modification > histone deacetylation > HD1 histone deacetylase family > class-I histone deacetylase activities > HDA9-PWR deacetylation complex > component HOS15 (7)

Chromatin organisation > post-translational histone modification > histone deacetylation > HD1 histone deacetylase family > class-I histone deacetylase activities > HDA9-PWR deacetylation complex > deacetylase component HDA9 (1):
LOC101251648

Chromatin organisation > post-translational histone modification > histone deacetylation > HD1 histone deacetylase family > class-I histone deacetylase activities > HDA9-PWR deacetylation complex > component PWR (1):
Solyc04g049120.4

Chromatin organisation > post-translational histone modification > histone deacetylation > HD1 histone deacetylase family > class-I histone deacetylase activities > HDA9-PWR deacetylation complex > component HOS15 (7):
- Solyc12g088630.2
- Solyc12g088620.2
- Solyc12g088540.3
- LOC101267804 (WD40 repeat-containing protein HOS15)
- Solyc12g088570.3
- Solyc05g014460.3
- Solyc12g049100.3
